EMBL GEMs Salinibacter ruber DSM 13855 DSM 13855 M31: Nucleotide Salvage Pathway
Organism: Salinibacter ruber DSM 13855 DSM 13855 M31
91 reactions and 52 genes.
The model file names no subsystems; reactions are grouped by the subsystem or pathway that their identifiers have in BiGG, VMH, KEGG or MetaCyc, so a group may be only a fragment of its pathway.

reaction | equation | compartment | EC | gene rule | PMID
Adenylate kinase | AMP + ATP <-> 2 ADP | cytosol | 2.7.4.3 | YP_445987.1 | -
Adentylate kinase (GTP) | AMP + GTP <-> ADP + GDP | cytosol | 2.7.4.4 | YP_444186.1 or YP_445987.1 | -
Adenylate cyclase | ATP -> CAMP + Diphosphate | cytosol | 4.6.1.1 | YP_446697.1 | -
3',5'-cyclic-nucleotide phosphodiesterase | CAMP + H2O -> AMP + H+ | cytosol | 3.1.4.53 | YP_444816.1 or YP_446078.1 | -
ADPribose diphosphatase | ADPribose + H2O -> AMP + 2 H+ + Alpha-D-Ribose 5-phosphate | cytosol | 3.6.1.13 | YP_444918.1 or YP_446000.1 or YP_446221.1 or YP_446343.1 | -
Ap4A synthetase | 2 ATP + H+ -> P1,P4-Bis(5'-adenosyl) tetraphosphate + Diphosphate | cytosol | 2.7.7 | YP_445039.1 | -
Ap4A hydrolase | P1,P4-Bis(5'-adenosyl) tetraphosphate + H2O -> 2 ADP + 2 H+ | cytosol | 3.6.1.41 | YP_444174.1 | -
ATP amine hydrolysis (spontaneous) | ATP + H+ + H2O -> ITP + Ammonium | cytosol | 3.5.4.18 | none (spontaneous) | -
Adentylate kinase (ITP) | AMP + ITP <-> ADP + IDP | cytosol | - | YP_445987.1 | -
Nucleoside-triphosphatase (ITP) | H2O + ITP -> H+ + IDP + Phosphate | cytosol | 3.6.1.5 | YP_445246.1 | -
Nucleoside triphosphate pyrophosphorylase (itp) | H2O + ITP -> H+ + IMP + Diphosphate | cytosol | 3.6.1.8 | YP_445298.1 | -
5'-nucleotidase (IMP) | H2O + IMP -> Inosine + Phosphate | cytosol | 3.1.3.5 | YP_446875.1 | -
Purine-nucleoside phosphorylase (Inosine) | Inosine + Phosphate <-> Hypoxanthine + Alpha-D-Ribose 1-phosphate | cytosol | 2.4.2.15 | YP_444830.1 or YP_446238.1 | -
Hypoxanthine phosphoribosyltransferase (Hypoxanthine) | Hypoxanthine + 5-Phospho-alpha-D-ribose 1-diphosphate -> IMP + Diphosphate | cytosol | 2.4.2.8 | YP_445829.1 | -
Purine-nucleoside phosphorylase (Deoxyinosine) | Deoxyinosine + Phosphate <-> 2-Deoxy-D-ribose 1-phosphate + Hypoxanthine | cytosol | 2.4.2.4 | YP_446238.1 | -
Deoxyuridine phosphorylase | Deoxyuridine + Phosphate <-> 2-Deoxy-D-ribose 1-phosphate + Uracil | cytosol | 2.4.2.4 | YP_445289.1 | -
Purine-nucleoside phosphorylase (Deoxyadenosine) | Deoxyadenosine + Phosphate <-> 2-Deoxy-D-ribose 1-phosphate + Adenine | cytosol | 2.4.2.1 | YP_444830.1 or YP_446238.1 | -
Purine-nucleoside phosphorylase (Deoxyguanosine) | Deoxyguanosine + Phosphate <-> 2-Deoxy-D-ribose 1-phosphate + Guanine | cytosol | 2.4.2.4 | YP_444830.1 or YP_446238.1 | -
Thymidine phosphorylase | Phosphate + Thymidine <-> 2-Deoxy-D-ribose 1-phosphate + Thymine | cytosol | 2.4.2.4 | YP_445289.1 | -
Guanine deaminase | Guanine + H+ + H2O -> Ammonium + Xanthine | cytosol | 3.5.4.3 | YP_445447.1 | -
Purine-nucleoside phosphorylase (Xanthosine) | Phosphate + Xanthosine <-> Alpha-D-Ribose 1-phosphate + Xanthine | cytosol | 2.4.2.1 | YP_446238.1 | -
Purine-nucleoside phosphorylase (Adenosine) | Adenosine + Phosphate <-> Adenine + Alpha-D-Ribose 1-phosphate | cytosol | 2.4.2.1 | YP_444830.1 or YP_446238.1 | -
Adenine deaminase | Adenine + H+ + H2O -> Hypoxanthine + Ammonium | cytosol | 3.5.4.2 | YP_445294.1 or YP_446475.1 | -
Purine-nucleoside phosphorylase (Guanosine) | Guanosine + Phosphate <-> Guanine + Alpha-D-Ribose 1-phosphate | cytosol | 2.4.2.15 | YP_444830.1 or YP_446238.1 | -
Guanine phosphoribosyltransferase | Guanine + 5-Phospho-alpha-D-ribose 1-diphosphate -> GMP + Diphosphate | cytosol | 2.4.2.8 | YP_445829.1 | -
Guanylate kinase (GMP:ATP) | ATP + GMP <-> ADP + GDP | cytosol | 2.7.4.8 | YP_444186.1 | -
Pyrimidine-nucleoside phosphorylase (uracil) | Phosphate + Uridine <-> Alpha-D-Ribose 1-phosphate + Uracil | cytosol | 2.4.2.3 | YP_445289.1 | -
Uracil phosphoribosyltransferase | 5-Phospho-alpha-D-ribose 1-diphosphate + Uracil -> Diphosphate + UMP | cytosol | 2.4.2.9 | YP_445411.1 or YP_445459.1 or YP_446785.1 | -
5'-nucleotidase (UMP) | H2O + UMP -> Phosphate + Uridine | cytosol | 3.1.3.5 | YP_444662.1 or YP_446875.1 | -
Uridine kinase  ATPUridine | ATP + Uridine -> ADP + H+ + UMP | cytosol | 2.7.1.48 | YP_444670.1 | -
UMP kinase | ATP + UMP <-> ADP + UDP | cytosol | 2.7.4.4 | YP_444189.1 or YP_445535.1 or YP_445905.1 | -
Uridine kinase (GTP:Uridine) | GTP + Uridine -> GDP + H+ + UMP | cytosol | 2.7.1.48 | YP_444670.1 | -
Xanthine phosphoribosyltransferase | 5-Phospho-alpha-D-ribose 1-diphosphate + Xanthine -> Diphosphate + Xanthosine 5'-phosphate | cytosol | 2.4.2.8 | - | -
5'-nucleotidase (XMP) | H2O + Xanthosine 5'-phosphate -> Phosphate + Xanthosine | cytosol | 3.1.3.5 | YP_446875.1 | -
Cytidylate kinase (CMP) | ATP + CMP <-> ADP + CDP | cytosol | 2.7.4.25 | YP_445535.1 or YP_445905.1 | -
Nucleoside-diphosphate kinase (ATP:CDP) | ATP + CDP <-> ADP + CTP | cytosol | 2.7.4.6 | YP_445205.1 or YP_445987.1 | -
Nucleoside-triphosphatase (CTP) | CTP + H2O -> CDP + H+ + Phosphate | cytosol | 3.6.1.5 | YP_445246.1 | -
Ribonucleoside-diphosphate reductase (CDP) | CDP + Reduced thioredoxin -> DCDP + H2O + Oxidized thioredoxin | cytosol | 1.17.4.1 | YP_444446.1 or YP_446755.1 | -
Cytidylate kinase (dCMP) | ATP + DCMP <-> ADP + DCDP | cytosol | 2.7.4.25 | YP_445905.1 | -
Nucleoside-diphosphate kinase (ATP:dCDP) | ATP + DCDP <-> ADP + DCTP | cytosol | 2.7.4.6 | YP_445205.1 or YP_445987.1 | -
DCTP deaminase | DCTP + H+ + H2O -> DUTP + Ammonium | cytosol | 3.5.4.13 | YP_445557.1 | -
DUTP diphosphatase | DUTP + H2O -> DUMP + H+ + Diphosphate | cytosol | 3.6.1.23 | YP_446071.1 | -
5'-nucleotidase (dUMP) | DUMP + H2O -> Deoxyuridine + Phosphate | cytosol | 3.1.3.89 | YP_444662.1 or YP_446875.1 | -
Deoxyuridine kinase (ATP:Deoxyuridine) | ATP + Deoxyuridine -> ADP + DUMP + H+ | cytosol | 2.7.1.21 | YP_446657.1 | -
Thymidylate synthase | DUMP + 5,10-Methylenetetrahydrofolate -> 7,8-Dihydrofolate + DTMP | cytosol | 2.1.1.45 | YP_444564.1 | -
DTMP kinase | ATP + DTMP <-> ADP + DTDP | cytosol | 2.7.4.9 | YP_446793.1 | -
Nucleoside-diphosphate kinase (ATP:dTDP) | ATP + DTDP <-> ADP + DTTP | cytosol | 2.7.4.6 | YP_445205.1 or YP_445987.1 | -
Nucleoside triphosphate pyrophosphorylase (dttp) | DTTP + H2O -> DTMP + H+ + Diphosphate | cytosol | 3.6.1.19 | YP_445239.1 | -
5'-nucleotidase (dTMP) | DTMP + H2O -> Phosphate + Thymidine | cytosol | 3.1.3.89 | YP_444662.1 or YP_446875.1 | -
Thymidine kinase (ATP:thymidine) | ATP + Thymidine -> ADP + DTMP + H+ | cytosol | 2.7.1.21 | YP_446657.1 | -
Uridylate kinase (dUMP) | ATP + DUMP <-> ADP + DUDP | cytosol | 2.7.4.9 | YP_445905.1 | -
Nucleoside-diphosphate kinase (ATP:dUDP) | ATP + DUDP <-> ADP + DUTP | cytosol | 2.7.4.6 | YP_445205.1 or YP_445987.1 | -
Nucleoside triphosphate pyrophosphorylase (dctp) | DCTP + H2O -> DCMP + H+ + Diphosphate | cytosol | 3.6.1.65 | YP_445239.1 or YP_445999.1 | -
5'-nucleotidase (dCMP) | DCMP + H2O -> Deoxycytidine + Phosphate | cytosol | 3.1.3.89 | YP_446875.1 | -
Nucleoside triphosphate pyrophosphorylase (ctp) | CTP + H2O -> CMP + H+ + Diphosphate | cytosol | 3.6.1.8 | YP_445239.1 or YP_445999.1 | -
Diguanylate cyclase | 2 GTP -> 2 Diphosphate + Cyclic diguanosine monophosphate | cytosol | - | YP_444397.1 or YP_445575.1 or YP_446585.1 or YP_446590.1 or YP_446721.1 | -
Guanosine kinase | ATP + Guanosine -> ADP + GMP + H+ | cytosol | 2.7.1.73 | - | -
GTP amine hydrolysis (spontaneous) | GTP + H+ + H2O -> Ammonium + XTP | cytosol | - | none (spontaneous) | -
Nucleoside triphosphate pyrophosphorylase (xtp) | H2O + XTP -> H+ + Diphosphate + Xanthosine 5'-phosphate | cytosol | 3.6.1.66 | YP_445298.1 | -
Guanylate cyclase | GTP -> 3',5'-Cyclic GMP + Diphosphate | cytosol | 4.6.1.2 | YP_446697.1 | -
3',5'-cyclic-nucleotide phosphodiesterase | 3',5'-Cyclic GMP + H2O -> GMP + H+ | cytosol | 3.1.4.35 | YP_444816.1 or YP_446078.1 | -
Linear diguanylate phosphodiesterase | H2O + 5-Phosphoguanylyl(3->5)guanosine -> 2 GMP + H+ | cytosol | - | - | -
Nucleoside-diphosphate kinase (ATP:GDP) | ATP + GDP <-> ADP + GTP | cytosol | 2.7.4.6 | YP_445205.1 or YP_445987.1 | -
Nucleoside-diphosphate kinase (ATP:UDP) | ATP + UDP <-> ADP + UTP | cytosol | 2.7.4.6 | YP_445205.1 or YP_445987.1 | -
Nucleoside triphosphate pyrophosphorylase (utp) | H2O + UTP -> H+ + Diphosphate + UMP | cytosol | 3.6.1.8 | YP_445239.1 | -
Nicotinate-nucleotide adenylyltransferase | ATP + H+ + Nicotinate D-ribonucleotide <-> Deamino-NAD+ + Diphosphate | cytosol | 2.7.7.18 | YP_446178.1 | -
5'-nucleotidase (CMP) | CMP + H2O -> Cytidine + Phosphate | cytosol | 3.1.3.91 | YP_445954.1 or YP_446875.1 | -
Cytidine deaminase | Cytidine + H+ + H2O -> Ammonium + Uridine | cytosol | 3.5.4.5 | YP_445527.1 | -
ATP:cytidine 5'-phosphotransferase | ATP + Cytidine -> ADP + CMP + H+ | cytosol | 2.7.1.48 | YP_444670.1 | -
Cytidine kinase (GTP) | Cytidine + GTP -> CMP + GDP + H+ | cytosol | 2.7.1.48 | YP_444670.1 | -
5'-nucleotidase (AMP) | AMP + H2O -> Adenosine + Phosphate | cytosol | 3.1.3.5 | YP_445954.1 or YP_446875.1 | -
Adenosine deaminase | Adenosine + H+ + H2O -> Inosine + Ammonium | cytosol | 3.5.4.4 | YP_444811.1 | -
Adenosine kinase | Adenosine + ATP -> ADP + AMP + H+ | cytosol | 2.7.1.74 | YP_444897.1 or YP_445389.1 or YP_445987.1 | -
Nucleoside-triphosphatase (GTP) | GTP + H2O -> GDP + H+ + Phosphate | cytosol | 3.6.5.6 | YP_445246.1 | -
Nucleoside triphosphate pyrophosphorylase (gtp) | GTP + H2O -> GMP + H+ + Diphosphate | cytosol | 3.6.1.8 | YP_445239.1 or YP_446225.1 | -
Nucleoside triphosphate pyrophosphorylase (atp) | ATP + H2O -> AMP + H+ + Diphosphate | cytosol | 3.6.1.8 | YP_445239.1 | -
Ribonucleoside-diphosphate reductase (ADP) | ADP + Reduced thioredoxin -> DADP + H2O + Oxidized thioredoxin | cytosol | 1.17.4.1 | YP_444446.1 or YP_446755.1 | -
Deoxyadenylate kinase | ATP + DAMP <-> ADP + DADP | cytosol | 2.7.4.3 | YP_445987.1 or YP_446535.1 | -
Nucleoside-diphosphate kinase (ATP:dADP) | ATP + DADP <-> ADP + DATP | cytosol | 2.7.4.6 | YP_445205.1 or YP_445987.1 | -
DATP amine hydrolysis (spontaneous) | DATP + H+ + H2O -> DITP + Ammonium | cytosol | - | none (spontaneous) | -
Nucleoside triphosphate pyrophosphorylase (ditp) | DITP + H2O -> DIMP + H+ + Diphosphate | cytosol | 3.6.1.66 | YP_445298.1 | -
5'-nucleotidase (dIMP) | DIMP + H2O -> Deoxyinosine + Phosphate | cytosol | - | - | -
Nucleoside triphosphate pyrophosphorylase (datp) | DATP + H2O -> DAMP + H+ + Diphosphate | cytosol | 3.6.1.19 | YP_445239.1 | -
5'-nucleotidase (dAMP) | DAMP + H2O -> Deoxyadenosine + Phosphate | cytosol | 3.1.3.89 | YP_446875.1 | -
Deoxyadenosine deaminase | Deoxyadenosine + H+ + H2O -> Deoxyinosine + Ammonium | cytosol | 3.5.4.4 | YP_444811.1 | -
Ribonucleoside-diphosphate reductase (GDP) | GDP + Reduced thioredoxin -> DGDP + H2O + Oxidized thioredoxin | cytosol | 1.17.4.1 | YP_444446.1 or YP_446755.1 | -
Deoxyguanylate kinase (dGMP:ATP) | ATP + DGMP <-> ADP + DGDP | cytosol | 2.7.4.8 | YP_444186.1 | -
Nucleoside-diphosphate kinase (ATP:dGDP) | ATP + DGDP <-> ADP + DGTP | cytosol | 2.7.4.6 | YP_445205.1 or YP_445987.1 | -
Nucleoside triphosphate pyrophosphorylase (dgtp) | DGTP + H2O -> DGMP + H+ + Diphosphate | cytosol | 3.6.1.19 | YP_445239.1 or YP_446225.1 | -
5'-nucleotidase (dGMP) | DGMP + H2O -> Deoxyguanosine + Phosphate | cytosol | 3.1.3.89 | YP_446875.1 | -
Ribonucleoside-diphosphate reductase (UDP) | Reduced thioredoxin + UDP -> DUDP + H2O + Oxidized thioredoxin | cytosol | 1.17.4.1 | YP_444446.1 or YP_446755.1 | -

Genes: YP_444811.1, YP_445294.1, YP_446475.1, YP_445987.1, YP_444186.1, YP_446697.1, YP_444897.1, YP_445389.1, YP_444918.1, YP_446000.1, YP_446221.1, YP_446343.1, YP_444174.1, YP_445039.1, YP_445527.1, YP_444670.1, YP_445535.1, YP_445905.1, YP_446535.1, YP_445557.1, YP_444397.1, YP_445575.1, YP_446585.1, YP_446590.1, YP_446721.1, YP_446793.1, YP_446657.1, YP_445289.1, YP_446071.1, YP_445447.1, YP_445829.1, YP_445205.1, YP_446178.1, YP_444662.1, YP_446875.1, YP_445954.1, YP_445246.1, YP_445239.1, YP_446225.1, YP_445298.1, YP_445999.1, YP_444816.1, YP_446078.1, YP_444830.1, YP_446238.1, YP_444446.1, YP_446755.1, YP_444564.1, YP_444189.1, YP_445411.1, YP_445459.1, YP_446785.1